A KEGG organism pathway
Organism: Delftia sp. Cs1-4 (Prokaryotes > Bacteria > Betaproteobacteria > Delftia)
Derived from the reference map by orthology, which does not show that the pathway is active here.

Reactions
di-trans,poly-cis-Undecaprenyl diphosphate => di-trans,poly-cis-Undecaprenyl phosphate. di-trans,poly-cis-Undecaprenyl diphosphate + H2O <=> di-trans,poly-cis-Undecaprenyl phosphate + Orthophosphate (R05627, EC 3.6.1.27). Catalysed by undecaprenyl-diphosphatase: DelCs14_4415; undecaprenyl-diphosphatase: DelCs14_5595.
D-Alanine + (DAG)1 (Glc)2 (GlcNAc)1 (Gro)2 (*)1 (P)2 => (Ala)1 (DAG)1 (Glc)2 (GlcNAc)1 (Gro)2 (*)1 (P)2. ATP + D-Alanine + G13185 <=> AMP + Diphosphate + G13186 (R12812, EC 6.1.1.13). Catalysed by D-alanine--poly(phosphoribitol) ligase subunit 1: DelCs14_3806; D-alanine--poly(phosphoribitol) ligase subunit 2: DelCs14_3805.
D-Alanine + (DAG)1 (Gal)2 (Glc)1 (Gro)2 (*)1 (P)2 => (Ala)1 (DAG)1 (Gal)2 (Glc)1 (Gro)2 (*)1 (P)2. ATP + D-Alanine + G13192 <=> AMP + Diphosphate + G13193 (R12904, EC 6.1.1.13). Catalysed by D-alanine--poly(phosphoribitol) ligase subunit 1: DelCs14_3806; D-alanine--poly(phosphoribitol) ligase subunit 2: DelCs14_3805.
D-Alanine + alpha-Glycosylated WTA => (Ala)1 (Glc)1 (GlcNAc)1 (Gro)2 (ManNAc)1 (*)1 (P)2 (PP-Und)1. ATP + D-Alanine + alpha-Glycosylated WTA <=> AMP + Diphosphate + G13180 (R12863, EC 6.1.1.13). Catalysed by D-alanine--poly(phosphoribitol) ligase subunit 1: DelCs14_3806; D-alanine--poly(phosphoribitol) ligase subunit 2: DelCs14_3805.
D-Alanine + beta-Glycosylated WTA => (Ala)1 (Glc)1 (GlcNAc)1 (Gro)1 (ManNAc)1 (Rib-ol)2 (*)1 (P)3 (PP-Und)1. ATP + D-Alanine + beta-Glycosylated WTA <=> AMP + Diphosphate + G13171 (R12867, EC 6.1.1.13). Catalysed by D-alanine--poly(phosphoribitol) ligase subunit 1: DelCs14_3806; D-alanine--poly(phosphoribitol) ligase subunit 2: DelCs14_3805.
D-Alanine + alpha-O-GlcNAcylated WTA => (Ala)1 (GlcNAc)2 (Gro)2 (ManNAc)1 (Rib-ol)1 (*)1 (P)3 (PP-Und)1. ATP + D-Alanine + alpha-O-GlcNAcylated WTA <=> AMP + Diphosphate + G13175 (R12871, EC 6.1.1.13). Catalysed by D-alanine--poly(phosphoribitol) ligase subunit 1: DelCs14_3806; D-alanine--poly(phosphoribitol) ligase subunit 2: DelCs14_3805.
D-Alanine + beta-O-GlcNAcylated WTA => (Ala)1 (GlcNAc)2 (Gro)2 (ManNAc)1 (Rib-ol)1 (*)1 (P)3 (PP-Und)1. ATP + D-Alanine + beta-O-GlcNAcylated WTA <=> AMP + Diphosphate + G13177 (R12873, EC 6.1.1.13). Catalysed by D-alanine--poly(phosphoribitol) ligase subunit 1: DelCs14_3806; D-alanine--poly(phosphoribitol) ligase subunit 2: DelCs14_3805.
D-Alanine + (GlcNAc)2 (Gro)2 (ManNAc)1 (Rib-ol)1 (*)1 (P)3 (PP-Und)1 => (Ala)1 (GlcNAc)2 (Gro)2 (ManNAc)1 (Rib-ol)1 (*)1 (P)3 (PP-Und)1. ATP + D-Alanine + G13178 <=> AMP + Diphosphate + G13179 (R12875, EC 6.1.1.13). Catalysed by D-alanine--poly(phosphoribitol) ligase subunit 1: DelCs14_3806; D-alanine--poly(phosphoribitol) ligase subunit 2: DelCs14_3805.

This pathway is Teichoic acid biosynthesis - Delftia sp. Cs1-4.
KEGG pathway del00552
Class: Metabolism > Glycan biosynthesis and metabolism

Teichoic acids (TAs) are a class of cell surface glycopolymers found in the cell wall of Gram-positive bacteria. They are anionic polymers consisting of glycerol phosphate (GroP) or ribitol phosphate (RboP) repeat units linked by phosphodiester bonds. There are two types of teichoic acids: wall teichoic acid (WTA), which is attached to peptidoglycan by a disaccharide linkage unit, and lipoteichoic acid (LTA), which is attached to the plasma membrane by the Glc-DAG anchor. The repat units of both WTA and LTA may further be modified by glycosyl residues and/or D-alanine esters, generating structural variations.
